Monobactam biosynthesis - Streptomyces violaceoruber
KEGG pathway svu00261
Organism: Streptomyces violaceoruber (Prokaryotes > Bacteria > Actinomycetota > Streptomyces)
Projected from a reference pathway through KEGG orthologs, so not all of it need apply to this organism.
Class: Metabolism > Biosynthesis of other secondary metabolites

[Reactions]
- L-4-Hydroxyphenylglycine + L-Arginine + L-Serine => Nocardicin G. 5 ATP + 3 L-4-Hydroxyphenylglycine + L-Arginine + L-Serine + H2O <=> 5 AMP + 5 Diphosphate + Nocardicin G + L-4-Hydroxyphenylglycyl-L-arginine (R10880). Catalysed by MbtH protein: B1H20_00910, B1H20_31880, B1H20_33330.
- L-Aspartate => 4-Phospho-L-aspartate. ATP + L-Aspartate <=> ADP + 4-Phospho-L-aspartate (R00480, EC 2.7.2.4). Catalysed by aspartate kinase: B1H20_15355.
- Sulfate => Adenylyl sulfate. ATP + Sulfate <=> Diphosphate + Adenylyl sulfate (R00529, EC 2.7.7.4). Catalysed by sulfate adenylyltransferase subunit 1: B1H20_29010, B1H20_29975; sulfate adenylyltransferase subunit 2: B1H20_29015, B1H20_29970.
- Pyruvate + L-Aspartate 4-semialdehyde => (2S,4S)-4-Hydroxy-2,3,4,5-tetrahydrodipicolinate. L-Aspartate 4-semialdehyde + Pyruvate <=> (2S,4S)-4-Hydroxy-2,3,4,5-tetrahydrodipicolinate + H2O (R10147, EC 4.3.3.7). Catalysed by 4-hydroxy-tetrahydrodipicolinate synthase: B1H20_06420, B1H20_27165.
- (2S,4S)-4-Hydroxy-2,3,4,5-tetrahydrodipicolinate => 2,3,4,5-Tetrahydrodipicolinate. 2,3,4,5-Tetrahydrodipicolinate + NAD+ + H2O <=> (2S,4S)-4-Hydroxy-2,3,4,5-tetrahydrodipicolinate + NADH + H+ (R04198, EC 1.17.1.8). Catalysed by 4-hydroxy-tetrahydrodipicolinate reductase: B1H20_27140.
- (2S,4S)-4-Hydroxy-2,3,4,5-tetrahydrodipicolinate => 2,3,4,5-Tetrahydrodipicolinate. 2,3,4,5-Tetrahydrodipicolinate + NADP+ + H2O <=> (2S,4S)-4-Hydroxy-2,3,4,5-tetrahydrodipicolinate + NADPH + H+ (R04199, EC 1.17.1.8). Catalysed by 4-hydroxy-tetrahydrodipicolinate reductase: B1H20_27140.
- (S)-4-Hydroxymandelate => 4-Hydroxyphenylglyoxylate. (S)-4-Hydroxymandelate + Oxygen <=> 4-Hydroxyphenylglyoxylate + Hydrogen peroxide (R06633, EC 1.1.3.46). Catalysed by 4-hydroxymandelate oxidase: B1H20_11470.

[Other genes on the map]
- B1H20_10270: aspartate-semialdehyde dehydrogenase [K00133; EC 1.2.1.11]
- B1H20_15350: aspartate-semialdehyde dehydrogenase [K00133; EC 1.2.1.11]
